Organism: Arabidopsis thaliana
Source: MapMan bin assignment (PLAZA 5.0)

Genes assigned to this bin (2):
- CYTC-1 (CYTOCHROME C-1)
- CYTC-2 (cytochrome c-2)

MapMan bin: Cellular respiration > oxidative phosphorylation > cytochrome c > cytochrome c protein
Identifier: 2.4.4.1
Parent bin: Cellular respiration > oxidative phosphorylation > cytochrome c
